# Xylene degradation - Marinobacterium aestuarii
KEGG pathway mars00622
Organism: Marinobacterium aestuarii (Prokaryotes > Bacteria > other Gammaproteobacteria > Marinobacterium)
Genes are placed on KEGG's reference pathway by orthology. The organism may not use every step.
Class: Metabolism > Xenobiotics biodegradation and metabolism

Benzoate degradation, benzoate => catechol / methylbenzoate => methylcatechol (module M00551, complete in this genome):
1) Benzoate => (1R,6S)-1,6-Dihydroxycyclohexa-2,4-diene-1-carboxylate. Benzoate + NADH + H+ + Oxygen <=> (1R,6S)-1,6-Dihydroxycyclohexa-2,4-diene-1-carboxylate + NAD+ (R05621, EC 1.14.12.10). Catalysed by benzoate/toluate 1,2-dioxygenase subunit alpha: A8C75_10495; benzoate/toluate 1,2-dioxygenase subunit beta: A8C75_10500; benzoate/toluate 1,2-dioxygenase reductase component: A8C75_10505.
2) (1R,6S)-1,6-Dihydroxycyclohexa-2,4-diene-1-carboxylate => Catechol. (1R,6S)-1,6-Dihydroxycyclohexa-2,4-diene-1-carboxylate + NAD+ <=> Catechol + NADH + CO2 + H+ (R00813, EC 1.3.1.25). Catalysed by dihydroxycyclohexadiene carboxylate dehydrogenase: benD (A8C75_10510).
3) New starting compound: Toluate => cis-1,2-Dihydroxy-4-methylcyclohexa-3,5-diene-1-carboxylate. Toluate + Oxygen + NADH + H+ <=> cis-1,2-Dihydroxy-4-methylcyclohexa-3,5-diene-1-carboxylate + NAD+ (R05290, EC 1.14.12.-). Catalysed by benzoate/toluate 1,2-dioxygenase subunit alpha: A8C75_10495; benzoate/toluate 1,2-dioxygenase subunit beta: A8C75_10500; benzoate/toluate 1,2-dioxygenase reductase component: A8C75_10505.
4) cis-1,2-Dihydroxy-4-methylcyclohexa-3,5-diene-1-carboxylate => 4-Methylcatechol. cis-1,2-Dihydroxy-4-methylcyclohexa-3,5-diene-1-carboxylate + NAD+ <=> 4-Methylcatechol + CO2 + NADH + H+ (R05292, EC 1.3.1.67). Catalysed by dihydroxycyclohexadiene carboxylate dehydrogenase: benD.
5) New starting compound: o-Toluate => 1,2-Dihydroxy-6-methylcyclohexa-3,5-dienecarboxylate. o-Toluate + Oxygen + NADH + H+ <=> 1,2-Dihydroxy-6-methylcyclohexa-3,5-dienecarboxylate + NAD+ (R05428, EC 1.14.12.-). Catalysed by benzoate/toluate 1,2-dioxygenase subunit alpha: A8C75_10495; benzoate/toluate 1,2-dioxygenase subunit beta: A8C75_10500; benzoate/toluate 1,2-dioxygenase reductase component: A8C75_10505.
6) 1,2-Dihydroxy-6-methylcyclohexa-3,5-dienecarboxylate => 2,3-Dihydroxytoluene. 1,2-Dihydroxy-6-methylcyclohexa-3,5-dienecarboxylate + NAD+ <=> 2,3-Dihydroxytoluene + NADH + CO2 + H+ (R05314, EC 1.3.1.68). Catalysed by dihydroxycyclohexadiene carboxylate dehydrogenase: benD.
7) New starting compound: m-Methylbenzoate => 1,6-Dihydroxy-5-methylcyclohexa-2,4-dienecarboxylate. m-Methylbenzoate + NADH + Oxygen + H+ <=> 1,6-Dihydroxy-5-methylcyclohexa-2,4-dienecarboxylate + NAD+ (R05665, EC 1.14.12.-). Catalysed by benzoate/toluate 1,2-dioxygenase subunit alpha: A8C75_10495; benzoate/toluate 1,2-dioxygenase subunit beta: A8C75_10500; benzoate/toluate 1,2-dioxygenase reductase component: A8C75_10505.
8) 1,6-Dihydroxy-5-methylcyclohexa-2,4-dienecarboxylate => 2,3-Dihydroxytoluene. 1,6-Dihydroxy-5-methylcyclohexa-2,4-dienecarboxylate + NAD+ <=> 2,3-Dihydroxytoluene + CO2 + NADH + H+ (R05309, EC 1.3.1.-). Catalysed by dihydroxycyclohexadiene carboxylate dehydrogenase: benD.

Further reactions:
2-Hydroxy-2,4-pentadienoate => 4-Hydroxy-2-oxopentanoate. 2-Hydroxy-2,4-pentadienoate + H2O <=> 4-Hydroxy-2-oxopentanoate (R02601, EC 4.2.1.80). Catalysed by 2-keto-4-pentenoate hydratase: A8C75_06475, A8C75_17715.
2-Hydroxy-5-methyl-cis,cis-muconate <=> 2-Oxo-5-methyl-cis-muconate (R05389, EC 5.3.2.6). Catalysed by 4-oxalocrotonate tautomerase: A8C75_22010.
Toluate => cis-1,2-Dihydroxy-4-methylcyclohexa-3,5-diene-1-carboxylate. Toluate + Oxygen + NADPH + H+ <=> cis-1,2-Dihydroxy-4-methylcyclohexa-3,5-diene-1-carboxylate + NADP+ (R05291, EC 1.14.12.-). Catalysed by benzoate/toluate 1,2-dioxygenase subunit alpha: A8C75_10495; benzoate/toluate 1,2-dioxygenase subunit beta: A8C75_10500; benzoate/toluate 1,2-dioxygenase reductase component: A8C75_10505.
cis-1,2-Dihydroxy-4-methylcyclohexa-3,5-diene-1-carboxylate => 4-Methylcatechol. cis-1,2-Dihydroxy-4-methylcyclohexa-3,5-diene-1-carboxylate + NADP+ <=> 4-Methylcatechol + CO2 + NADPH + H+ (R05293, EC 1.3.1.67). Catalysed by dihydroxycyclohexadiene carboxylate dehydrogenase: benD.

Compounds on the reference map, across all species:
Pyruvate; Acetyl-CoA; Acetaldehyde; Propanoyl-CoA; Propanal; 2-Hydroxy-2,4-pentadienoate; Toluate; 2,3-Dihydroxytoluene; 4-Hydroxy-2-oxopentanoate; 2-Hydroxy-6-keto-2,4-heptadienoate; p-Cymene; p-Cumic alcohol; 4-Isopropylbenzaldehyde; p-Cumate; cis-2,3-Dihydroxy-2,3-dihydro-p-cumate; 2,3-Dihydroxy-p-cumate; 2-Hydroxy-3-carboxy-6-oxo-7-methylocta-2,4-dienoate; 2-Hydroxy-6-oxo-7-methylocta-2,4-dienoate; 1,6-Dihydroxy-5-methylcyclohexa-2,4-dienecarboxylate; cis-1,2-Dihydroxy-4-methylcyclohexa-3,5-diene-1-carboxylate; 4-Methylcatechol; 1,2-Dihydroxy-6-methylcyclohexa-3,5-dienecarboxylate; p-Xylene; 4-Methylbenzyl alcohol; p-Tolualdehyde; 2-Hydroxy-5-methyl-cis,cis-muconic semialdehyde; 4-Hydroxy-2-oxohexanoic acid; m-Xylene; 3-Methylbenzaldehyde; m-Methylbenzoate; o-Xylene; 2-Methylbenzyl alcohol; 2-Methylbenzaldehyde; o-Toluate; 3-Methylbenzyl alcohol; 2-Hydroxy-5-methyl-cis,cis-muconate; 2-Oxo-5-methyl-cis-muconate; 2-Hydroxy-cis-hex-2,4-dienoate

Modules complete in this genome:
Benzoate degradation, benzoate => catechol / methylbenzoate => methylcatechol (M00551)

Related pathways:
Glycolysis / Gluconeogenesis; Citrate cycle (TCA cycle); Toluene degradation; Propanoate metabolism
